Protein modification > phosphorylation > CMGC protein kinase superfamily > CK-II protein kinase heterodimer > catalytic subunit alpha
Oryza alta, MapMan bin assignment (PLAZA 5.0)

Identifier: 18.4.3.9.1
Parent bin: Protein modification > phosphorylation > CMGC protein kinase superfamily > CK-II protein kinase heterodimer

Genes assigned to this bin (8):
- GWHGAZTO041777
- GWHGAZTO026832
- GWHGAZTO001079
- GWHGAZTO076705
- GWHGAZTO026812
- GWHGAZTO089490
- GWHGAZTO076718
- GWHGAZTO022698
